MapMan bin: Coenzyme metabolism > coenzyme A biosynthesis
Species: Carica papaya
Database: MapMan bin assignment (PLAZA 5.0)
Identifier: 7.4
Parent bin: Coenzyme metabolism
Child terms with annotated genes: Coenzyme metabolism > coenzyme A biosynthesis > pantothenate biosynthesis (2); Coenzyme metabolism > coenzyme A biosynthesis > pantothenate kinase (2); Coenzyme metabolism > coenzyme A biosynthesis > phosphopantothenoylcysteine synthetase (1); Coenzyme metabolism > coenzyme A biosynthesis > phosphopantothenoylcysteine decarboxylase (2); Coenzyme metabolism > coenzyme A biosynthesis > phosphopantetheine adenylyl transferase (1); Coenzyme metabolism > coenzyme A biosynthesis > dephospho-coenzyme A kinase (1)

Coenzyme metabolism > coenzyme A biosynthesis > pantothenate biosynthesis (2):
- Cpa.g.sc11.73
- Cpa.g.sc8.172

Coenzyme metabolism > coenzyme A biosynthesis > pantothenate kinase (2):
- Cpa.g.sc76.44
- Cpa.g.sc69.57

Coenzyme metabolism > coenzyme A biosynthesis > phosphopantothenoylcysteine synthetase (1):
- Cpa.g.sc49.114

Coenzyme metabolism > coenzyme A biosynthesis > phosphopantothenoylcysteine decarboxylase (2):
- Cpa.g.sc4.63
- Cpa.g.sc36.74

Coenzyme metabolism > coenzyme A biosynthesis > phosphopantetheine adenylyl transferase (1):
- Cpa.g.sc6.137

Coenzyme metabolism > coenzyme A biosynthesis > dephospho-coenzyme A kinase (1):
- Cpa.g.sc11.50
